One subsystem of EMBL GEMs Mucilaginibacter pineti 47C3B, a genome-scale metabolic model of Mucilaginibacter pineti 47C3B: 9 reactions and 3 genes.
The model file names no subsystems; reactions are grouped by the subsystem or pathway that their identifiers have in BiGG, VMH, KEGG or MetaCyc, so a group may be only a fragment of its pathway.

- 3 H+ + (S)-Methylmalonyl-CoA + 2 NADPH + Arachidic acid => CO2 + CoA + H2O + 2 NADP+ + Methyl behenic acid in the cytosol. FASm220, encoded by WP_091157794.1.
- 3 H+ + (S)-Methylmalonyl-CoA + 2 NADPH + Methyl behenic acid => CO2 + CoA + H2O + 2 NADP+ + Dimethyl lignoceric acid in the cytosol. FASm240, encoded by WP_091157794.1.
- 3 H+ + (S)-Methylmalonyl-CoA + 2 NADPH + Dimethyl lignoceric acid => CO2 + CoA + H2O + 2 NADP+ + Tri-methyl hexacosanoate in the cytosol. FASm260, encoded by WP_091157794.1.
- 3 H+ + (S)-Methylmalonyl-CoA + 2 NADPH + Tri-methyl hexacosanoate => CO2 + CoA + H2O + 2 NADP+ + Tetra-methyl octacosanoate in the cytosol. FASm280, encoded by WP_091157794.1.
- 2 H+ + 2 Tetra-methyl octacosanoate + Phthiocerol A => 2 H2O + Phthiocerol dimycocerosate A (Mtb) in the cytosol. PDIMAS, no gene assigned.
- 14 H+ + 2 Malonyl-CoA + 2 (S)-Methylmalonyl-CoA + 10 NADPH + Eicosanoyl-ACP (n-C20:0) => 2 CO2 + 4 CoA + 5 H2O + 10 NADP+ + Phthiocerol precursor bound ACP in the cytosol. PREPTHS, encoded by WP_091143394.1 and WP_091157787.1 and WP_091157794.1.
- H2O + Phthiocerol precursor bound ACP => Acyl carrier protein + H+ + Phthiocerol precursor in the cytosol. PREPHACPH, no gene assigned.
- H+ + Phthiocerol precursor => CO2 + Phthiodolone in the cytosol. PHTHDLS, no gene assigned.
- S-Adenosyl-L-methionine + NADPH + Phthiodolone => S-Adenosyl-L-homocysteine + NADP+ + Phthiocerol A in the cytosol. PHTHS, no gene assigned.

Subsystem: Membrane Metabolism